oxidized GTP and dGTP detoxification

Organism: Zea mays CML333
Source: MaizeGDB_E2P2_CML333 E2P2 pathway table (computationally predicted pathway/genome database)

Identifier: PWY-6502
Synonyms: oxidized GTP and dGTP detoxification I; oxidized guanosine triphosphate and deoxyguanosine triphosphate detoxification I; 8-oxo-7,8-dihydro-guanosine-triphosphate and 8-oxo-7,8-dihydro-deoxyguanosine-triphosphate I
Pathway class: Metabolic Clusters; 8-oxo-GTP and 8-oxo-dGTP Detoxification
Evidence in the reference record: experimental

Summary (from the reference record of this pathway):
General background Maintenance of genomic and transcriptomic integrity is a vital goal of all organisms. Cells are often subjected to reactive oxygen species (ROS), such as hydroxyl radical, that can arise from due to oxidative stress, ionizing radiation, and certain aspects of normal cellular metabolism. These ROS can modify nucletide bases and cause problems during DNA replication and RNA transcription. This damage can occur on free nucleotides or in the context of DNA or RNA macromolecules. Organisms have evolved several strategies for trying to combat the damage that can be caused by oxidative stress, including this pathway that is involved in eliminating a source of potentially mutagenic nucleotides before they can be used for DNA replication or mRNA transcription. Oxidation of the free GTP and dGTP can occur spontaneously in cells when a hydroxyl radical attacks the C8 position of the purine base guanine [PMID 16863995]. If the 8-oxo-7,8-dihydro-2'-dGTP is incorporated into DNA, it can mispair with a C or an A and lead to G:C ->T:A or A:T -> C:G transversions respectively, although the A:T to C:G transversion seems to be more common in vivo ([PMID 1309939]). Similarly, an 8-oxo-7,8-dihydro-2'-GTP can be incorrectly incorporated opposite an adenosine residue during RNA transcription [PMID 17804481]. To prevent these errors, a Nudix hydrolase acts to remove a pyrophophate group from the oxidized nucelotides, thus, rendering them incompetent for incorporation into DNA or RNA. It is important to note that there is evidence from humans that 8-oxo-7,8-dihydro-2'-dGMP cannot be re-phosphorylated by the guanylate kinase enzyme [PMID 7819228]. Oxidized (d)GTP appears to be a potentially major source of genetic lesions. Both mutant E.coli and eukaryotes show marked increases in DNA and RNA errors when this pathway is blocked. And the errors caused by the failure of this pathway may be linked to cancer and other DNA-damage related diseases [PMID 1309939, 17804481]. About this pathway The ROS-induced steps shown in this pathway occur spontaneously. The subsequent de-toxification of the damaged free nucleotides is carried out by the members of the Nudix family of hydrolases. MutT from E.coli was the first characterized protein shown to have this protective pyrophosphatase activity [PMID 9311918]. Homologs of this protein have been functionally characterized in species as distantly related as humans [PMID 1332067], the yeast S. cerevisiae [PMID 15475388], and Arabidopsis plants [PMID 15878881, 17804481] suggesting that this is a widely conserved pathway for preventing genomic and transcriptomic errors in the presence of ROS. In humans, 8-oxo-dGMP is further degraded to 8-oxo-deoxyguanosine which can exit through the cell membrane, and end up in the urine where it is used as a diagnostic measurement of oxidative stress [PMID 7819228]. It is unclear what downstream steps are used to remove or recycle 8-oxo-GMP or 8-oxo-dGMP in other organisms.

Steps:
1. GTP + 2 hydroxyl radical => 8-oxo-GTP + H2O (RXN-11409; spontaneous)
2. 8-oxo-GTP + H2O => H+ + 8-oxo-GMP + diphosphate (EC 3.6.1.55; RXN-11397)
   no enzyme is linked to this step in the database
3. dGTP + 2 hydroxyl radical => 8-oxo-dGTP + H2O (RXN-11410; spontaneous)
4. 8-oxo-dGTP + H2O => H+ + 8-oxo-dGMP + diphosphate (EC 3.6.1.55; RXN-11396)
   enzyme: 8-oxo-dGTP diphosphatase, encoded by Zm00026ab437220

Genes (1): Zm00026ab437220
